Exchange and demand reactions in Aquiflexum balticum DSM 16537
Subsystem of EMBL GEMs Aquiflexum balticum DSM 16537, a genome-scale metabolic model of Aquiflexum balticum DSM 16537. It holds 142 reactions.

Boundary reactions, extracellular space, both ways: D-Glucose; H2O; H+; 2-Phosphoglycolate; L-Leucine; 3 Hydroxyphenylacetic acid; 3-Methylbutanoic acid; 3-Oxoadipate; L-Alanine; Chloride; 5-Dehydro-D-gluconate; L-Arabinose; Acetoacetate; Acetaldehyde; Acetate; Phosphate; Ammonium; L-Malate; D-Alanyl-D-alanine; L-Asparagine; L-Cysteine; D-Alanine; L-Glutamine; Glycine; L-Arginine; Cys-Gly; Maltose; Amylose (n=300 repeat units, alpha-1,4-glc); D Arabinose; Fe3+; L-Lysine; Ornithine; L-Aspartate; Potassium; L-Proline; Cellobiose; Methanol; R R 2 3 Butanediol; Butyrate (n-C4:0); Calcium; Cellulose (n=4 repeating units); Choline sulfate; Citrate; Magnesium; Mn2+; Co2+; Zinc; Succinate; Formate; Oxalate; CO2; Cu2+; Cu+; O2; L-Glutamate; Cytidine; Diacetyl; Decanoate (n-C10:0); Deoxycytidine; D-Serine; Celluose (n=500 repeating units, beta-1,4 glc); D-Galacturonate; Ethanolamine; Ethanol; H2; Fe2+; Enterochelin; Fe-enterobactin; L-Fucose; Sn-Glycero-3-phosphoethanolamine; D-Galactose; Galactitol; Reduced glutathione; D-Gluconate; D Gluconate; D-Glucuronate; Beta-1,3/1,4-glucan (Barley, n=1500, Glc beta1->3,4 Glc); Beta-1,3/1,4-glucan (Barley, n=6, Glc beta1->3,4 Glc); Beta-1,3/1,4-glucan (Barley, n=4, Glc beta1->3,4 Glc); D-Glyceraldehyde; Glycine betaine; Glycolate; Glycogen (n=1500 repeat units) (glc alpha 1,4/6 glc); Glycerol; Oxidized glutathione; Hydrogen peroxide; Guanine; Hydrogen sulfide; Protoheme; Hexanesulfonate; L-Histidine; 4-Hydroxyphenylacetate; Hypoxanthine; Taurine; Isobutyrate; L-Idonate; L-Isoleucine; Myo-Inositol; Alpha L Arabinan; Lactose; L-Lactate; Laminaribiose; Laminarin (n=30 repeat units, beta -1,3 glc); Maltoheptaose; D-Mannose 1-phosphate; Molybdate; Nitrous oxide; NMN; Nitrite; Nitrate; Nitric oxide; Uridine; Undecaprenyl diphosphate galactose-rhamnose-mannose-abequose-acetyl; Octanoate (n-C8:0); Phenylacetic acid; Phthiocerol dimycocerosate A (Mtb); Propionate (n-C3:0); Putrescine; Pyridoxine; Pyruvate; Sulfate; Raffinose; Ribitol; Spermidine; Urea; Salmochelin-S4-Fe-III; Salmochelin-S4; D-Sorbitol; Sulfur; Thiamin; Thymidine; Trimethylamine; Trimethylamine N-oxide; Toluene; Trehalose; Thiosulfate; Xylan (4 backbone units, 1 glcur side chain); D-Xylose; L-Xylulose.

Boundary reactions, cytosol, leaves the system: 5'-deoxyribose; Bis-molybdopterin guanine dinucleotide; Siroheme.